One subsystem of Path2Models BMID000000140800, a genome-scale metabolic model of Pseudovibrio sp. (strain FO-BEG1): 14 reactions and 15 genes.
The model assigns no subsystems; reactions are grouped by the KEGG pathway of their KEGG reaction, so a group may be only a fragment of its pathway. Arrows are two-way because the pipeline did not curate directions.

1. 4-imidazolone-5-propanoate amidohydrolase, EC 3.5.2.7
   H(+) + H2O + 4-Imidazolone-5-propanoate ⇌ H(+) + N-formimidoyl-L-glutamate(1-)  (intracellular)
   Genes: PSE_0929

2. N-Formimino-L-glutamate formiminohydrolase, EC 3.5.3.8
   H2O + N-formimidoyl-L-glutamate(1-) ⇌ formamide + L-glutamate  (intracellular)
   Genes: PSE_0927

3. 5-Amino-2-oxopentanoate:2-oxoglutarate aminotransferase, EC 2.6.1.9
   3-(imidazol-4-yl)-2-oxopropyl phosphate(2-) + L-glutamate ⇌ L-histidinol phosphate(1-) + 2-oxoglutarate  (intracellular)
   Genes: PSE_0146 or PSE_0704

4. R04558, EC 2.4.2.-, 4.1.3.-
   H(+) + D-erythro-1-(imidazol-4-yl)glycerol 3-phosphate(2-) + 5-amino-1-(5-phospho-D-ribosyl)imidazole-4-carboxamide(2-) + L-glutamate ⇌ 5-[(5-phospho-1-deoxy-D-ribulos-1-ylimino)methylamino]-1-(5-phospho-D-ribosyl)imidazole-4-carboxamide + L-glutamine zwitterion  (intracellular)
   Genes: PSE_0556 or PSE_0558

5. N-(5'-Phospho-D-ribosylformimino)-5-amino-1- (5''-phospho-D-ribosyl)-4-imidazolecarboxamide ketol-isomerase, EC 5.3.1.16
   1-(5-phospho-D-ribosyl)-5-[(5-phospho-D-ribosylamino)methylideneamino]imidazole-4-carboxamide(4-) ⇌ 5-[(5-phospho-1-deoxy-D-ribulos-1-ylimino)methylamino]-1-(5-phospho-D-ribosyl)imidazole-4-carboxamide  (intracellular)
   Genes: PSE_0557

6. 5-Formiminotetrahydrofolate:L-glutamate N-formiminotransferase, EC 2.1.2.5, 4.3.1.4
   L-glutamate + 5-formimidoyltetrahydrofolate(2-) ⇌ N-formimidoyl-L-glutamate(1-) + (6S)-5,6,7,8-tetrahydrofolate  (intracellular)
   Genes: PSE_0927

7. 4,5-Dihydro-4-oxo-5-imidazolepropanoate hydro-lyase, EC 4.2.1.49
   H(+) + 4-Imidazolone-5-propanoate ⇌ H(+) + H2O + trans-urocanate  (intracellular)
   Genes: PSE_0926

8. L-histidine ammonia-lyase (urocanate-forming), EC 4.3.1.3
   NH4(+) + trans-urocanate ⇌ L-histidine zwitterion  (intracellular)
   Genes: PSE_0928

9. L-histidinal:NAD+ oxidoreductase, EC 1.1.1.23
   H2O + L-histidinal + NAD(+) ⇌ 2 H(+) + NADH(2-) + L-histidine zwitterion  (intracellular)
   Genes: PSE_1775

10. L-Histidinol:NAD+ oxidoreductase, EC 1.1.1.23
   H(+) + NADH(2-) + L-histidinal ⇌ L-histidinol(1+) + NAD(+)  (intracellular)
   Genes: PSE_1775

11. 1-(5-phospho-D-ribosyl)-ATP:diphosphate phospho-alpha-D-ribosyl-transferase, EC 2.4.2.17
   ATP + 5-phosphoribosyl diphosphate ⇌ diphosphate(3-) + 1-(5-phospho-D-ribosyl)-ATP  (intracellular)
   Genes: PSE_1473 or PSE_1474

12. Phosphoribosyl-ATP pyrophosphohydrolase, EC 3.6.1.31
   H(+) + diphosphate(3-) + 1-(5-phosphoribosyl)-5'-AMP ⇌ 1-(5-phospho-D-ribosyl)-ATP + H2O  (intracellular)
   Genes: PSE_0555

13. D-erythro-1-(Imidazol-4-yl)glycerol 3-phosphate hydro-lyase, EC 4.2.1.19
   3-(imidazol-4-yl)-2-oxopropyl phosphate(2-) + H2O ⇌ D-erythro-1-(imidazol-4-yl)glycerol 3-phosphate(2-)  (intracellular)
   Genes: PSE_0560

14. 1-(5-phospho-D-ribosyl)-AMP 1,6-hydrolase, EC 3.5.4.19
   1-(5-phospho-D-ribosyl)-5-[(5-phospho-D-ribosylamino)methylideneamino]imidazole-4-carboxamide(4-) ⇌ 1-(5-phosphoribosyl)-5'-AMP + H2O  (intracellular)
   Genes: PSE_3973

Genes: PSE_0927, PSE_0929, PSE_0926, PSE_0928, PSE_1473, PSE_1474, PSE_1775, PSE_0146, PSE_0704, PSE_0560, PSE_0557, PSE_3973, PSE_0555, PSE_0556, PSE_0558

Subsystem: Histidine metabolism